Inositol phosphate metabolism in Bifidobacterium adolescentis ERR1203960
Subsystem of AGORA2 Bifidobacterium adolescentis ERR1203960, a genome-scale metabolic model of Bifidobacterium adolescentis ERR1203960, version 2.01. It holds 4 reactions and 2 genes.

1. Myo-inositol-1-phosphate isomerase, EC 5.5.1.4
   1D-myo-inositol 1-phosphate(2-) <=> D-Glucose 6-phosphate  (cytosol)
   Genes: ERR1203960.contigs.RAST.CDS.959

2. Myo-Inositol 1-Phosphatase, EC 3.1.3.25
   H2O + 1D-myo-inositol 1-phosphate(2-) => myo-inositol + phosphate  (cytosol)
   Genes: ERR1203960.contigs.RAST.CDS.672

3. Myo-Inositol 3-Phosphatase, EC 3.1.3.25
   H2O + 1D-myo-inositol 3-phosphate(2-) => myo-inositol + phosphate  (cytosol)
   Genes: ERR1203960.contigs.RAST.CDS.672

4. Myo-Inositol 4-Phosphatase, EC 3.1.3.25
   H2O + 1D-myo-inositol 4-phosphate(2-) => myo-inositol + phosphate  (cytosol)
   Genes: ERR1203960.contigs.RAST.CDS.672

Genes: ERR1203960.contigs.RAST.CDS.959, ERR1203960.contigs.RAST.CDS.672